Pathway: Sulfoquinovose metabolism - Acidithiobacillus ferridurans
KEGG pathway afj00566
Organism: Acidithiobacillus ferridurans (Prokaryotes > Bacteria > other Pseudomonadota > Acidithiobacillus)
Projected from a reference pathway through KEGG orthologs, so not all of it need apply to this organism.

## Reactions
* UDP-glucose => UDP-6-sulfoquinovose. UDP-glucose + Sulfite <=> UDP-6-sulfoquinovose + H2O (R05775, EC 3.13.1.1). Catalysed by UDP-sulfoquinovose synthase: AFERRID_26090.
* (2R)-3-Sulfolactate <=> 3-Sulfopyruvate. (2R)-3-Sulfolactate + NAD+ <=> 3-Sulfopyruvate + NADH + H+ (R07136, EC 1.1.1.37). Catalysed by malate dehydrogenase: AFERRID_09490.
